Coenzyme metabolism > iron-sulfur cluster assembly machinery > cytosolic CIA system > assembly phase > electron donor complex
Acer truncatum, MapMan bin assignment (PLAZA 5.0)

Identifier: 7.11.3.1.1
Parent bin: Coenzyme metabolism > iron-sulfur cluster assembly machinery > cytosolic CIA system > assembly phase
Child terms with annotated genes: Coenzyme metabolism > iron-sulfur cluster assembly machinery > cytosolic CIA system > assembly phase > electron donor complex > component DRE2 (1); Coenzyme metabolism > iron-sulfur cluster assembly machinery > cytosolic CIA system > assembly phase > electron donor complex > component TAH18 (2)

Coenzyme metabolism > iron-sulfur cluster assembly machinery > cytosolic CIA system > assembly phase > electron donor complex > component DRE2 (1):
Atru.chr9.2066

Coenzyme metabolism > iron-sulfur cluster assembly machinery > cytosolic CIA system > assembly phase > electron donor complex > component TAH18 (2):
Atru.chr13.1275 Atru.chr7.1178
